Organism: Aspergillus violaceofuscus CBS 115571. Proteins placed by automatic annotation (unreviewed entries).

Sub-pathway: L-alpha-aminoadipate from 2-oxoglutarate
Step 1 of 5: homocitrate synthase (EC 2.3.3.14). Genes: BO99DRAFT_471374 (A0A2V5HDV7)
  acetyl-CoA + 2-oxoglutarate + H2O = (2R)-homocitrate + CoA + H(+) [RHEA:12929]
Step 3 of 5: homoaconitate hydratase (EC 4.2.1.36). Genes: BO99DRAFT_404394 (A0A2V5HMG0)
  (2R,3S)-homoisocitrate = cis-homoaconitate + H2O [RHEA:15485]

Sub-pathway: L-lysine from L-alpha-aminoadipate (fungal route)
Step 1 of 3: L-2-aminoadipate reductase (EC 1.2.1.95); L-aminoadipate-semialdehyde dehydrogenase (EC 1.2.1.31). Genes: BO99DRAFT_377964 (A0A2V5HKC4)
  (S)-2-amino-6-oxohexanoate + AMP + diphosphate + NADP(+) = L-2-aminoadipate + NADPH + ATP + H(+) [RHEA:46936]
  (S)-2-amino-6-oxohexanoate + NADP(+) + H2O = L-2-aminoadipate + NADPH + 2 H(+) [RHEA:12304]
  (S)-2-amino-6-oxohexanoate + NAD(+) + H2O = L-2-aminoadipate + NADH + 2 H(+) [RHEA:12308]
Step 3 of 3: saccharopine dehydrogenase (NAD(+), L-lysine-forming) (EC 1.5.1.7). Genes: BO99DRAFT_483342 (A0A2V5HZK1)
  L-saccharopine + NAD(+) + H2O = L-lysine + 2-oxoglutarate + NADH + H(+) [RHEA:12440]

Pathway: L-lysine biosynthesis via AAA pathway (amino-acid biosynthesis) in Aspergillus violaceofuscus CBS 115571.
